Protein biosynthesis > aminoacyl-tRNA synthetase activities > phenylalanine-tRNA ligase heterodimer > subunit alpha
Durio zibethinus, MapMan bin assignment (PLAZA 5.0)

Identifier: 17.2.16.1
Parent bin: Protein biosynthesis > aminoacyl-tRNA synthetase activities > phenylalanine-tRNA ligase heterodimer

Genes assigned to this bin (2):
- Duzib132G0542
- Duzib052G0487
